AMP biosynthesis via de novo pathway in Alkalithermobacter paradoxus

Class: Purine metabolism. Proteins placed by automatic annotation (unreviewed entries).

Sub-pathway: AMP from IMP
Step 1 of 2: adenylosuccinate synthase (EC 6.3.4.4). Genes: purA (CLOTH_14890, A0A1V4I628)
  IMP + L-aspartate + GTP = N(6)-(1,2-dicarboxyethyl)-AMP + GDP + phosphate + 2 H(+) [RHEA:15753]
Step 2 of 2: adenylosuccinate lyase (EC 4.3.2.2). Genes: purB (CLOTH_04420, A0A1V4IB56)
  N(6)-(1,2-dicarboxyethyl)-AMP = fumarate + AMP [RHEA:16853]
  (2S)-2-[5-amino-1-(5-phospho-beta-D-ribosyl)imidazole-4-carboxamido]succinate = 5-amino-1-(5-phospho-beta-D-ribosyl)imidazole-4-carboxamide + fumarate [RHEA:23920]
